# Spinocerebellar ataxia - Suncus etruscus (white-toothed pygmy shrew)
KEGG pathway setr05017
Organism: Suncus etruscus (white-toothed pygmy shrew) (Eukaryotes > Animals > Mammals > Eulipotyphla)
The steps and any description are KEGG's general ones. This genome's genes are matched to them by orthology.
Class: Human Diseases > Neurodegenerative disease

The autosomal dominant spinocerebellar ataxias (SCAs) are a group of progressive neurodegenerative diseases characterised by loss of balance and motor coordination due to the primary dysfunction of the cerebellum. Compelling evidence points to major aetiological roles for transcriptional dysregulation, protein aggregation and clearance, autophagy, the ubiquitin-proteasome system, alterations of calcium homeostasis, mitochondria defects, toxic RNA gain-of-function mechanisms and eventual cell death with apoptotic features of neurons during SCA disease progression.

## Interactions and regulation (reference wiring, genes placed by orthology)
- L-Glutamate activates GRM1 and GRIA1/GRIA2/GRIA3.
- GRM1 activates 126003511 [GNAQ].
- 126003511 [GNAQ] activates PLCB1 group (PLCB1, PLCB3, PLCB4, PLCB2).
- PLCB1 group activates Diacylglycerol and D-myo-Inositol 1,4,5-trisphosphate.
- D-myo-Inositol 1,4,5-trisphosphate activates ITPR1/ITPR2/ITPR3.
- Diacylglycerol activates PRKCA/PRKCB/PRKCG.
- PRKCA/PRKCB/PRKCG has lost its interaction with TRPC3.
- Calcium cation activates RYR1.
- ATXN2L group (ATXN2L, ATXN2, ATXN3, 126017457 [ATXN3]) activates ITPR1/ITPR2/ITPR3.
- PDYN activates GRIN1 group (GRIN1, GRIN2A, GRIN2B, GRIN2C, GRIN2D, GRIN3A, GRIN3B).
- OMA1 activates OPA1.
- PRKCA/PRKCB/PRKCG inhibits TRPC3.
- SPTBN2 inhibits GRM1.
- ATXN3/126017457 [ATXN3] indirectly inhibits the complex of PSMA6 group (PSMA6, PSMA2, PSMA8, PSMA7, PSMA5, PSMA1, PSMA3, PSMB6, PSMB7, PSMB3, PSMB2, PSMB5, PSMB1, PSMB4, 126003485 [PSMA4], 126014228 [PSMA4], 126017541 [PSMB6], 125996084 [PSMB7]) + PSMC2 group (PSMC2, PSMC1, PSMC4, PSMC6, PSMC3, PSMC5, PSMD2, PSMD1, PSMD3, PSMD9, PSMD12, PSMD11, PSMD6, PSMD7, PSMD13, PSMD14, PSMD8, ADRM1, SEM1, 126013705 [PSMC1], 125995734 [PSMD4], 126022586 [PSMD14]).
- The complex of ERN1 + TRAF2 activates MAP3K5.
- MAP3K5 activates MAPK9/MAPK10/MAPK8.
- ATXN1/ATXN1L inhibits KAT5.
- The complex of KAT5 + RORA has lost its interaction with ITPR1, ATP2A3/ATP2A1/ATP2A2, TRPC3, SLC1A6 and GRM1.
- AMBRA1 activates BECN2/BECN1 by phosphorylation.
- ATXN3/126017457 [ATXN3] has lost its interaction with BECN2/BECN1.
- PUM1/PUM2 has lost its interaction with ATXN1/ATXN1L.
- MTOR inhibits ULK1/ULK2 by phosphorylation.
- 126001931 [PIK3C3]/126004512 [PIK3C3] activates 1-Phosphatidyl-1D-myo-inositol 3-phosphate.
- 1-Phosphatidyl-1D-myo-inositol 3-phosphate activates WIPI1/WIPI2/126004417 [WIPI1_2].
- ATG2B/ATG2A binds WIPI1/WIPI2/126004417 [WIPI1_2].
- TBPL2/TBP/TBPL1 has lost its interaction with XBP1 and MYOD1.
- TBPL2/TBP/TBPL1 inhibits RBPJL/RBPJ/126027883 [RBPSUH], SP1, GTF2B and NFYA.
- RELN activates VLDLR.
- VLDLR binds DAB1.
- DAB1 activates PIK3CD group (PIK3CD, PIK3CB, PIK3CA, PIK3R1, PIK3R3, PIK3R2).
- PIK3CD group activates AKT3/AKT2/AKT1.

## Genes
- 126001931: phosphatidylinositol 3-kinase catalytic subunit type 3 [K00914; EC 2.7.1.137]
- 126004512: LOW QUALITY PROTEIN: phosphatidylinositol 3-kinase catalytic subunit type 3-like [K00914; EC 2.7.1.137]
- PIK3CD (126011501): phosphatidylinositol 4,5-bisphosphate 3-kinase catalytic subunit delta isoform [K00922; EC 2.7.1.153]
- PIK3CB (126012035): phosphatidylinositol 4,5-bisphosphate 3-kinase catalytic subunit beta isoform [K00922; EC 2.7.1.153]
- PIK3CA (126012036): phosphatidylinositol 4,5-bisphosphate 3-kinase catalytic subunit alpha isoform [K00922; EC 2.7.1.153]
- PIK3R1 (126001552): LOW QUALITY PROTEIN: phosphatidylinositol 3-kinase regulatory subunit alpha [K02649]
- PIK3R3 (126011086): phosphatidylinositol 3-kinase regulatory subunit gamma isoform X1 [K02649]
- PIK3R2 (126030200): phosphatidylinositol 3-kinase regulatory subunit beta [K02649]
- PRKCA (126017297): protein kinase C alpha type [K02677; EC 2.7.11.13]
- PSMA1 (126018962): proteasome subunit alpha type-1 [K02725; EC 3.4.25.1]
- PSMA2 (126011987): proteasome subunit alpha type-2 [K02726; EC 3.4.25.1]
- PSMA3 (126004071): proteasome subunit alpha type-3 [K02727; EC 3.4.25.1]
- 126003485: proteasome subunit alpha type-4 [K02728; EC 3.4.25.1]
- 126014228: proteasome subunit alpha type-4-like [K02728; EC 3.4.25.1]
- PSMA5 (125997354): proteasome subunit alpha type-5 isoform X1 [K02729; EC 3.4.25.1]
- PSMA6 (125998756): proteasome subunit alpha type-6 [K02730; EC 3.4.25.1]
- PSMA8 (126003395): proteasome subunit alpha-type 8 [K02731; EC 3.4.25.1]
- PSMA7 (126013324): proteasome subunit alpha type-7 [K02731; EC 3.4.25.1]
- PSMB1 (126024756): proteasome subunit beta type-1 [K02732; EC 3.4.25.1]
- PSMB2 (126011300): proteasome subunit beta type-2 [K02734; EC 3.4.25.1]
- PSMB3 (126019228): proteasome subunit beta type-3 [K02735; EC 3.4.25.1]
- PSMB4 (125997568): proteasome subunit beta type-4 [K02736; EC 3.4.25.1]
- PSMB5 (126001417): proteasome subunit beta type-5 [K02737; EC 3.4.25.1]
- 126017541: proteasome subunit beta type-6-like [K02738; EC 3.4.25.1]
- PSMB6 (126027025): LOW QUALITY PROTEIN: proteasome subunit beta type-6 [K02738; EC 3.4.25.1]
- 125996084: LOW QUALITY PROTEIN: proteasome subunit beta type-7-like [K02739; EC 3.4.25.1]
- PSMB7 (126009660): proteasome subunit beta type-7 [K02739; EC 3.4.25.1]
- PSMD2 (126012040): 26S proteasome non-ATPase regulatory subunit 2 [K03028]
- 125995734: 26S proteasome regulatory subunit N10 [K03029]
- PSMD14 (126009030): 26S proteasome non-ATPase regulatory subunit 14 [K03030]
- 126022586: 26S proteasome regulatory subunit N11 [K03030]
- PSMD8 (126027681): 26S proteasome non-ATPase regulatory subunit 8 [K03031]
- PSMD1 (126002066): 26S proteasome non-ATPase regulatory subunit 1 [K03032]
- PSMD3 (126017552): 26S proteasome non-ATPase regulatory subunit 3 [K03033]
- PSMD12 (126017714): 26S proteasome non-ATPase regulatory subunit 12 isoform X1 [K03035]
- PSMD11 (126006649): 26S proteasome non-ATPase regulatory subunit 11 [K03036]
- PSMD6 (126013904): 26S proteasome non-ATPase regulatory subunit 6 [K03037]
- PSMD7 (126027421): 26S proteasome non-ATPase regulatory subunit 7 [K03038]
- PSMD13 (126019023): 26S proteasome non-ATPase regulatory subunit 13 [K03039]
- PSMC2 (126022494): 26S proteasome regulatory subunit 7 [K03061]
- PSMC1 (126003569): 26S proteasome regulatory subunit 4 [K03062]
- 126013705: 26S proteasome regulatory subunit T2 [K03062]
- PSMC4 (126028142): 26S proteasome regulatory subunit 6B [K03063]
- PSMC6 (125999314): 26S proteasome regulatory subunit 10B isoform X1 [K03064]
- PSMC3 (126017826): 26S proteasome regulatory subunit 6A [K03065]
- PSMC5 (126018167): LOW QUALITY PROTEIN: 26S proteasome regulatory subunit 8 [K03066]
- TBPL2 (126003911): transcription initiation factor TFIID TATA-box-binding protein [K03120]
- TBP (126024753): transcription initiation factor TFIID TATA-box-binding protein [K03120]
- TBPL1 (126029719): transcription initiation factor TFIID TATA-box-binding protein [K03120]
- GTF2B (126005942): transcription initiation factor TFIIB [K03124]
- TRAF2 (126009254): TNF receptor-associated factor 2 [K03173; EC 2.3.2.27]
- CACNA1A (126030243): voltage-dependent P/Q-type calcium channel subunit alpha-1A isoform X1 [K04344]
- MAP3K5 (126029694): mitogen-activated protein kinase kinase kinase 5 [K04426; EC 2.7.11.25]
- MAPK9 (126015663): mitogen-activated protein kinase 9 isoform X1 [K04440; EC 2.7.11.24]
- MAPK10 (126032054): mitogen-activated protein kinase 10 isoform X1 [K04440; EC 2.7.11.24]
- MAPK8 (126033690): mitogen-activated protein kinase 8 isoform X1 [K04440; EC 2.7.11.24]
- AKT3 (126013417): RAC-gamma serine/threonine-protein kinase isoform X1 [K04456; EC 2.7.11.1]
- AKT2 (126028133): RAC-beta serine/threonine-protein kinase [K04456; EC 2.7.11.1]
- AKT1 (126033346): RAC-alpha serine/threonine-protein kinase [K04456; EC 2.7.11.1]
- GRM1 (126031051): metabotropic glutamate receptor 1 [K04603]
- 126003511: guanine nucleotide-binding protein G(q) subunit alpha [K04634]
- SP1 (126022125): transcription factor Sp1 [K04684]
- KCNC3 (126027972): LOW QUALITY PROTEIN: potassium voltage-gated channel subfamily C member 3 [K04889]
- KCND3 (125997263): potassium voltage-gated channel subfamily D member 3 isoform X1 [K04893]
- ITPR1 (125998103): inositol 1,4,5-trisphosphate receptor type 1 isoform X1 [K04958]
- ITPR2 (126022840): LOW QUALITY PROTEIN: inositol 1,4,5-trisphosphate receptor type 2 [K04959]
- ITPR3 (125996360): inositol 1,4,5-trisphosphate receptor type 3 [K04960]
- RYR1 (126028507): ryanodine receptor 1 [K04961]
- TRPC3 (126003705): short transient receptor potential channel 3 [K04966]
- GRIA1 (126012211): glutamate receptor 1 isoform X1 [K05197]
- GRIA2 (126003411): glutamate receptor 2 isoform X1 [K05198]
- GRIA3 (125999095): glutamate receptor 3 isoform X1 [K05199]
- GRIN1 (126020805): LOW QUALITY PROTEIN: glutamate receptor ionotropic, NMDA 1 [K05208]
- GRIN2A (126001222): glutamate receptor ionotropic, NMDA 2A [K05209]
- GRIN2B (126022424): glutamate receptor ionotropic, NMDA 2B [K05210]
- GRIN2C (126003291): glutamate receptor ionotropic, NMDA 2C [K05211]
- GRIN2D (126027310): glutamate receptor ionotropic, NMDA 2D [K05212]
- GRIN3A (126003686): glutamate receptor ionotropic, NMDA 3A [K05213]
- GRIN3B (126030820): glutamate receptor ionotropic, NMDA 3B [K05214]
- SLC1A6 (126031040): solute carrier family 1 (high affinity glutamate/aspartate transporter), member 6 [K05617]
- ATP2A3 (126020656): sarcoplasmic/endoplasmic reticulum calcium ATPase 3 [K05853; EC 7.2.2.10]
- ATP2A1 (126029517): sarcoplasmic/endoplasmic reticulum calcium ATPase 1 [K05853; EC 7.2.2.10]
- ATP2A2 (126030555): sarcoplasmic/endoplasmic reticulum calcium ATPase 2 [K05853; EC 7.2.2.10]
- PLCB1 (126017277): 1-phosphatidylinositol 4,5-bisphosphate phosphodiesterase beta-1 isoform X1 [K05858; EC 3.1.4.11]
- PLCB3 (126017588): 1-phosphatidylinositol 4,5-bisphosphate phosphodiesterase beta-3 [K05858; EC 3.1.4.11]
- PLCB4 (126018105): 1-phosphatidylinositol 4,5-bisphosphate phosphodiesterase beta-4 isoform X1 [K05858; EC 3.1.4.11]
- PLCB2 (126024570): 1-phosphatidylinositol 4,5-bisphosphate phosphodiesterase beta-2 [K05858; EC 3.1.4.11]
- VDAC1 (126027768): voltage-dependent anion-selective channel protein 1 [K05862]
- SLC25A5 (125999532): ADP/ATP translocase 2 [K05863]
- SLC25A6 (126000571): ADP/ATP translocase 3 [K05863]
- SLC25A31 (126003777): ADP/ATP translocase 4 [K05863]
- SLC25A4 (126006857): ADP/ATP translocase 1 [K05863]
- RBPJL (126018387): recombining binding protein suppressor of hairless [K06053]
- 126027883: recombining binding protein suppressor of hairless [K06053]
- RBPJ (126032345): recombining binding protein suppressor of hairless [K06053]
- RELN (126022791): reelin [K06249; EC 3.4.21.-]
- ADRM1 (126014445): proteasomal ubiquitin receptor ADRM1 [K06691]
- PSMD9 (126000739): 26S proteasome non-ATPase regulatory subunit 9 [K06693]
- MTOR (126011494): serine/threonine-protein kinase mTOR [K07203; EC 2.7.11.1]
- NFYA (125996453): nuclear transcription factor Y, alpha [K08064]
- ULK2 (126013657): LOW QUALITY PROTEIN: serine/threonine-protein kinase ULK2 [K08269; EC 2.7.11.1]
- ATG13 (126017643): autophagy-related protein 13 isoform X1 [K08331]
- PIK3R4 (125998220): phosphoinositide 3-kinase regulatory subunit 4 isoform X1 [K08333; EC 2.7.11.1]
- BECN2 (126014252): LOW QUALITY PROTEIN: beclin-2 [K08334]
- BECN1 (126017825): beclin-1 [K08334]
- RORA (126009259): RAR-related orphan receptor alpha [K08532]
- 126002106: cytochrome c [K08738]
- 126009755: cytochrome c [K08738]
- 126013516: cytochrome c [K08738]
- 126015739: cytochrome c [K08738]
- 126016071: cytochrome c [K08738]
- 126020038: cytochrome c [K08738]
- 126020042: cytochrome c [K08738]
- 126024011: cytochrome c [K08738]
- 126031102: cytochrome c [K08738]
- ERN1 (126016565): serine/threonine-protein kinase/endoribonuclease IRE1 [K08852; EC 2.7.11.1, 3.1.26.-]
- AFG3L2 (126003701): AFG3 family protein [K08956; EC 3.4.24.-]
- XBP1 (126030755): LOW QUALITY PROTEIN: X-box-binding protein 1 [K09027]
- MYOD1 (126018956): myogenic factor 3 [K09064]
- PPIF (126031392): peptidyl-prolyl cis-trans isomerase F, mitochondrial isoform X1 [K09565; EC 5.2.1.8]
- SEM1 (126024691): 26S proteasome complex subunit SEM1 [K10881]
- KAT5 (126019021): histone acetyltransferase KAT5 isoform X1 [K11304; EC 2.3.1.48]
- ATXN3 (126003592): ataxin-3 [K11863; EC 3.4.22.-]
- 126017457: ataxin-3 [K11863; EC 3.4.22.-]
- 126011756: nucleolar protein 56 [K14564]
- NOP56 (126017952): nucleolar protein 56 [K14564]
- 126027649: voltage-dependent anion-selective channel protein 2 [K15040]
- VDAC2 (126030929): voltage-dependent anion-selective channel protein 2 [K15040]
- 126003391: voltage-dependent anion-selective channel protein 3 [K15041]
- VDAC3 (126006491): voltage-dependent anion-selective channel protein 3 [K15041]
- 126024144: voltage-dependent anion-selective channel protein 3-like [K15041]
- PDYN (126017434): proenkephalin-B [K15840]
- OPA1 (126012123): dynamin-like 120 kDa protein, mitochondrial isoform X1 [K17079; EC 3.6.5.5]
- RB1CC1 (126020437): RB1-inducible coiled-coil protein 1 isoform X1 [K17589]
- TWNK (126033829): twinkle mtDNA helicase [K17680; EC 5.6.2.3]
- ATG14 (126004135): beclin 1-associated autophagy-related key regulator [K17889]
- ATG2B (126003629): autophagy-related protein 2 homolog B [K17906]
- ATG2A (126018878): autophagy-related protein 2 homolog A [K17906]
- 126004417: LOW QUALITY PROTEIN: WD repeat domain phosphoinositide-interacting protein 2-like [K17908]
- WIPI1 (126017843): WD repeat domain phosphoinositide-interacting protein 1 [K17908]
- WIPI2 (126030434): WD repeat domain phosphoinositide-interacting protein 2 isoform X1 [K17908]
- PUM1 (126011006): pumilio RNA-binding family [K17943]
- PUM2 (126024403): pumilio RNA-binding family [K17943]
- AMBRA1 (126017587): activating molecule in BECN1-regulated autophagy protein 1 isoform X1 [K17985]
- ATXN10 (126006243): ataxin-10 [K19323]
- PRKCB (126030861): protein kinase C beta type isoform X1 [K19662; EC 2.7.11.13]
- PRKCG (126027978): protein kinase C gamma type [K19663; EC 2.7.11.13]
- ATG101 (126022633): autophagy-related protein 101 [K19730]
- VLDLR (126008896): very low-density lipoprotein receptor isoform X1 [K20053]
- DAB1 (126010973): disabled homolog 1 [K20054]
- CIC (126028097): capicua transcriptional repressor [K20225]
- MCU (126029847): calcium uniporter protein, mitochondrial [K20858]
- NRBF2 (126033635): nuclear receptor-binding factor 2 [K21246]
- ULK1 (126001085): serine/threonine-protein kinase ULK1 [K21357; EC 2.7.11.1]
- OMA1 (126010987): metalloendopeptidase OMA1, mitochondrial [K23010; EC 3.4.24.-]
- ATXN1 (125996301): ataxin-1 [K23616]
- ATXN1L (126027371): ataxin-1 [K23616]
- ATXN2L (126029513): ataxin-2 [K23625]
- ATXN2 (126031056): ataxin-2 [K23625]
- FGF14 (126016101): fibroblast growth factor 14 isoform X1 [K23920]
- SPTBN2 (126018092): spectrin beta, non-erythrocytic 2 [K23932]
